Chromatin organisation > chromatin structure > DNA bridging
Oryza brachyantha, MapMan bin assignment (PLAZA 5.0)

Identifier: 12.1.2
Parent bin: Chromatin organisation > chromatin structure
Child terms with annotated genes: Chromatin organisation > chromatin structure > DNA bridging > linker histone (H1) (3)

Chromatin organisation > chromatin structure > DNA bridging > linker histone (H1) (3):
LOC102721068 LOC102723048 OB06G11860
